Organism: Megasphaera elsdenii DSM 20460
Category: Metabolite Pathway / Metabolic
Propagated by homology from SMP0002100

## Summary
Trehalose is a disaccharide made of two glucose molecules that can be used as a store of energy, as well as water retention and protection from freezing at low temperatures. In this pathway, glucose-6-phosphate from the galactose metabolism pathway combines with uridine diphosphate glucose to form alpha,alpha-trehalose 6-phosphate, as well as uridine 5’-diphosphate and a hydrogen ion as byroducts in a reaction catalyzed by alpha,alpha-trehalose-phosphate synthase [UDP-forming]. Following this, alpha,alpha-trehalose 6-phosphate is converted to alpha,alpha-trehalose following the hydrolytic cleavage of its phosphate group by trehalose-phosphate phosphatase. Alpha,alpha-trehalose can then function as energy stores until it is broken down as a part of the trehalose degradation pathway when needed.

## Compounds and other labels in the diagram
Glucose 6-phosphate; Hydrogen Ion; Magnesium; Phosphate; Trehalose; Uridine 5'-diphosphate; Uridine diphosphate glucose; Water; α,α-trehalose; α,α-Trehalose 6-phosphate

Pathway: Trehalose Biosynthesis I (SMP0492207, PW516469)